Organism: Beta vulgaris
Source: MapMan bin assignment (PLAZA 5.0)

Glycerol-3-phosphate acyltransferase (3):
EL10Ac9g20991, EL10Ac9g22644, EL10As5g23573

MapMan bin: Lipid metabolism > glycerolipid biosynthesis > phosphatidate > mitochondrial lysophosphatidate biosynthesis
Identifier: 5.2.1.3
Parent bin: Lipid metabolism > glycerolipid biosynthesis > phosphatidate
Child terms with annotated genes: Lipid metabolism > glycerolipid biosynthesis > phosphatidate > mitochondrial lysophosphatidate biosynthesis > glycerol-3-phosphate acyltransferase (GPAT1-3) (3)
